Peptidoglycan biosynthesis in Algorimicrobium echini

Class: Cell wall biogenesis. Proteins placed by automatic annotation (unreviewed entries).

Member: D-alanine--D-alanine ligase (EC 6.3.2.4). Genes: ddl (SAMN04487989_106167, A0A1I5D1U4)
  2 D-alanine + ATP = D-alanyl-D-alanine + ADP + phosphate + H(+) [RHEA:11224]
Member: UDP-N-acetylmuramate dehydrogenase (EC 1.3.1.98). Genes: murB (SAMN04487989_10675, A0A1I5CXP5)
  UDP-N-acetyl-alpha-D-muramate + NADP(+) = UDP-N-acetyl-3-O-(1-carboxyvinyl)-alpha-D-glucosamine + NADPH + H(+) [RHEA:12248]
Member: glutamate racemase (EC 5.1.1.3). Genes: murI (SAMN04487989_1011077, A0A1I4ZU44)
  L-glutamate = D-glutamate [RHEA:12813]
Member: UDP-N-acetylmuramoyl-L-alanine--D-glutamate ligase (EC 6.3.2.9). Genes: murD (SAMN04487989_10133, A0A1I4YIM0)
  UDP-N-acetyl-alpha-D-muramoyl-L-alanine + D-glutamate + ATP = UDP-N-acetyl-alpha-D-muramoyl-L-alanyl-D-glutamate + ADP + phosphate + H(+) [RHEA:16429]
Member: UDP-N-acetylglucosamine 1-carboxyvinyltransferase (EC 2.5.1.7). Genes: murA (SAMN04487989_10242, A0A1I5AGV8)
  phosphoenolpyruvate + UDP-N-acetyl-alpha-D-glucosamine = UDP-N-acetyl-3-O-(1-carboxyvinyl)-alpha-D-glucosamine + phosphate [RHEA:18681]
Member: UDP-N-acetylmuramate--L-alanine ligase (EC 6.3.2.8). Genes: murC (SAMN04487989_10130, A0A1I4YIG9)
  UDP-N-acetyl-alpha-D-muramate + L-alanine + ATP = UDP-N-acetyl-alpha-D-muramoyl-L-alanine + ADP + phosphate + H(+) [RHEA:23372]
Member: UDP-N-acetylmuramoyl-L-alanyl-D-glutamate--2,6-diaminopimelate ligase (EC 6.3.2.13). Genes: murE (SAMN04487989_10135, A0A1I4YIP7)
  UDP-N-acetyl-alpha-D-muramoyl-L-alanyl-D-glutamate + meso-2,6-diaminopimelate + ATP = UDP-N-acetyl-alpha-D-muramoyl-L-alanyl-gamma-D-glutamyl-meso-2,6-diaminopimelate + ADP + phosphate + H(+) [RHEA:23676]
Member: peptidoglycan glycosyltransferase (EC 2.4.99.28). Genes: mtgA (SAMN04487989_101724, A0A1I4ZCM4)
  [GlcNAc-(1->4)-Mur2Ac(oyl-L-Ala-gamma-D-Glu-L-Lys-D-Ala-D-Ala)](n)-di-trans,octa-cis-undecaprenyl diphosphate + beta-D-GlcNAc-(1->4)-Mur2Ac(oyl-L-Ala-gamma-D-Glu-L-Lys-D-Ala-D-Ala)-di-trans,octa-cis-undecaprenyl diphosphate = [GlcNAc-(1->4)-Mur2Ac(oyl-L-Ala-gamma-D-Glu-L-Lys-D-Ala-D-Ala)](n+1)-di-trans,octa-cis-undecaprenyl diphosphate + di-trans,octa-cis-undecaprenyl diphosphate + H(+) [RHEA:23708]
Member: UDP-N-acetylmuramoyl-tripeptide--D-alanyl-D-alanine ligase (EC 6.3.2.10). Genes: murF (SAMN04487989_105224, A0A1I5CRD0), murF (SAMN04487989_1111, A0A1I5DQY9)
  D-alanyl-D-alanine + UDP-N-acetyl-alpha-D-muramoyl-L-alanyl-gamma-D-glutamyl-meso-2,6-diaminopimelate + ATP = UDP-N-acetyl-alpha-D-muramoyl-L-alanyl-gamma-D-glutamyl-meso-2,6-diaminopimeloyl-D-alanyl-D-alanine + ADP + phosphate + H(+) [RHEA:28374]
Member: phospho-N-acetylmuramoyl-pentapeptide-transferase (EC 2.7.8.13). Genes: mraY (SAMN04487989_10134, A0A1I4YIJ7)
  UDP-N-acetyl-alpha-D-muramoyl-L-alanyl-gamma-D-glutamyl-meso-2,6-diaminopimeloyl-D-alanyl-D-alanine + di-trans,octa-cis-undecaprenyl phosphate = di-trans,octa-cis-undecaprenyl diphospho-N-acetyl-alpha-D-muramoyl-L-alanyl-D-glutamyl-meso-2,6-diaminopimeloyl-D-alanyl-D-alanine + UMP [RHEA:28386]
Member: undecaprenyldiphospho-muramoylpentapeptide beta-N-acetylglucosaminyltransferase (EC 2.4.1.227). Genes: murG (SAMN04487989_10131, A0A1I4YII7)
  di-trans,octa-cis-undecaprenyl diphospho-N-acetyl-alpha-D-muramoyl-L-alanyl-D-glutamyl-meso-2,6-diaminopimeloyl-D-alanyl-D-alanine + UDP-N-acetyl-alpha-D-glucosamine = di-trans,octa-cis-undecaprenyl diphospho-[N-acetyl-alpha-D-glucosaminyl-(1->4)]-N-acetyl-alpha-D-muramoyl-L-alanyl-D-glutamyl-meso-2,6-diaminopimeloyl-D-alanyl-D-alanine + UDP + H(+) [RHEA:31227]
